One subsystem of EMBL GEMs Thermobifida fusca YX, a genome-scale metabolic model of Thermobifida fusca YX: 11 reactions and 15 genes.
The model file names no subsystems; reactions are grouped by the subsystem or pathway that their identifiers have in BiGG, VMH, KEGG or MetaCyc, so a group may be only a fragment of its pathway.

1. Calcium transport via ABC system, EC 3.6.3.8
   ATP [cytosol] + H2O [cytosol] + Calcium [extracellular space] -> ADP [cytosol] + Calcium [cytosol] + H+ [cytosol] + Phosphate [cytosol]
   Genes: TFU_RS15135

2. Glucose dehydrogenase (ubiquinone-8 as acceptor) (periplasm)
   Ubiquinone-8 [cytosol] + D-Glucose [periplasm] + H2O [periplasm] -> Ubiquinol-8 [cytosol] + D-Gluconate [periplasm] + H+ [periplasm]
   Genes: TFU_RS03130

3. NADH dehydrogenase (ubiquinone-8 )
   H+ + Nicotinamide adenine dinucleotide - reduced + Ubiquinone-8 -> Nicotinamide adenine dinucleotide + Ubiquinol-8  (cytosol)
   Genes: TFU_RS02150

4. NADH dehydrogenase (demethylmenaquinone-8 & 0 protons)
   2-Demethylmenaquinone 8 + H+ + Nicotinamide adenine dinucleotide - reduced -> 2-Demethylmenaquinol 8 + Nicotinamide adenine dinucleotide  (cytosol)
   Genes: TFU_RS02150

5. NADPH Quinone Reductase (Ubiquinone-8)
   H+ + Nicotinamide adenine dinucleotide phosphate - reduced + Ubiquinone-8 -> Nicotinamide adenine dinucleotide phosphate + Ubiquinol-8  (cytosol)
   Genes: TFU_RS11035

6. QRr
   H+ + Nicotinamide adenine dinucleotide phosphate - reduced + Ubiquinone -> Nicotinamide adenine dinucleotide phosphate + Ubiquinol  (cytosol)
   Genes: TFU_RS00350

7. Thioredoxin reductase (NADPH), EC 1.8.1.9
   H+ + Nicotinamide adenine dinucleotide phosphate - reduced + Oxidized thioredoxin -> Nicotinamide adenine dinucleotide phosphate + Reduced thioredoxin  (cytosol)
   Genes: TFU_RS13470 or trxB or trxA

8. CYO1a
   2 H+ [cytosol] + 2 Ferricytochrome c [cytosol] + Ubiquinol [cytosol] -> 2 H+ [extracellular space] + 2 Ferrocytochrome c C42H53FeN8O6S2 [cytosol] + Ubiquinone [cytosol]
   Genes: qcrB and qcrA and qcrC

9. CYO1b
   0.5 O2 + 2 Ferrocytochrome c C42H53FeN8O6S2 -> H2O + 2 Ferricytochrome c  (cytosol)
   Genes: ctaD and TFU_RS09850 and WP_038043503.1 and WP_081430400.1

10. NADH dehydrogenase (menaquinone-8 & 0 protons)
   H+ + Menaquinone 8 + Nicotinamide adenine dinucleotide - reduced -> Menaquinol 8 + Nicotinamide adenine dinucleotide  (cytosol)
   Genes: TFU_RS02150

11. Nitrate reductase (Menaquinol-8)
   2 H+ [cytosol] + Menaquinol 8 [cytosol] + Nitrate [cytosol] -> H2O [cytosol] + Menaquinone 8 [cytosol] + Nitrite [cytosol] + 2 H+ [extracellular space]

Genes: TFU_RS15135, qcrB, qcrA, qcrC, ctaD, TFU_RS09850, WP_038043503.1, WP_081430400.1, TFU_RS03130, TFU_RS02150, TFU_RS11035, TFU_RS00350, TFU_RS13470, trxB, trxA

Subsystem: Oxidative Phosphorylation